Acetyl-CoA biosynthesis in Pluralibacter gergoviae

Class: Metabolic intermediate biosynthesis. Proteins placed by automatic annotation (unreviewed entries).

Sub-pathway: acetyl-CoA from acetate
Step 1 of 2: acetate kinase (EC 2.7.2.1). Genes: ackA (ABW06_21750, A0A0F0VXE5)
  acetate + ATP = acetyl phosphate + ADP [RHEA:11352]
Step 2 of 2: phosphate acetyltransferase (EC 2.3.1.8). Genes: ABW06_21745 (A0A089PNT5)
  acetyl-CoA + phosphate = acetyl phosphate + CoA [RHEA:19521]
